Organism: Pseudarthrobacter psychrotolerans. Proteins placed by automatic annotation (unreviewed entries).

Sub-pathway: phenylpyruvate from prephenate
Step 1 of 1: prephenate dehydratase (EC 4.2.1.51). Genes: GU243_14675 (A0A6P1NPP5), pheA (GU243_17475, A0A6P1NUK8)
  prephenate + H(+) = 3-phenylpyruvate + CO2 + H2O [RHEA:21648]

Pathway: L-phenylalanine biosynthesis (amino-acid biosynthesis) in Pseudarthrobacter psychrotolerans.
